KBase model GCF_000404225.1: Thiamine metabolism
Organism: Candidatus Methanomassiliicoccus intestinalis Issoire-Mx1
6 reactions and 4 genes.
The model file names no subsystems; reactions are grouped by the subsystem or pathway that their identifiers have in BiGG, VMH, KEGG or MetaCyc, so a group may be only a fragment of its pathway.

- ATP + Toxopyrimidine ⇌ ADP + H+ + 4-Amino-5-phosphomethyl-2-methylpyrimidine in the cytosol. ATP:4-amino-5-hydroxymethyl-2-methylpyrimidine 5-phosphotransferase (EC 2.7.1.49), encoded by thiD [H729_RS06515]. KEGG R03471.
- ATP + H+ + 4-Amino-5-phosphomethyl-2-methylpyrimidine ⇌ ADP + 4-Amino-2-methyl-5-diphosphomethylpyrimidine in the cytosol. ATP:4-amino-2-methyl-5-phosphomethylpyrimidine phosphotransferase (EC 2.7.4.7), encoded by thiD [H729_RS06515]. KEGG R04509.
- 4-Methyl-5--2-phosphoethyl-thiazole + 4-Amino-2-methyl-5-diphosphomethylpyrimidine ⇌ PPi + Thiamine phosphate in the cytosol. 2-methyl-4-amino-5-hydroxymethylpyrimidine-diphosphate:4-methyl-5-(2-phosphoethyl)-thiazole 2-methyl-4-aminopyridine-5-methenyltransferase (EC 2.5.1.3), encoded by thiE [H729_RS05955] and thiE [H729_RS08285]. KEGG R03223.
- ATP + H+ + Thiamine phosphate ⇌ ADP + TPP in the cytosol. ATP:thiamin-phosphate phosphotransferase (EC 2.7.4.16), encoded by thiL [H729_RS01170]. KEGG R00617.
- ATP + 4-Methyl-5--2-hydroxyethyl-thiazole ⇌ ADP + H+ + 4-Methyl-5--2-phosphoethyl-thiazole in the cytosol. ATP:4-methyl-5-(2-hydroxyethyl)-thiazole 2-phosphotransferase (EC 2.7.1.50), encoded by thiM [H729_RS05960] and thiM [H729_RS08280]. KEGG R04448.
- Pyruvate + H+ + Glyceraldehyde3-phosphate → CO2 + 1-deoxy-D-xylulose5-phosphate in the cytosol. 1-Deoxy-D-xylulose-5-phosphate pyruvate-lyase (carboxylating) (EC 2.2.1.7), no gene assigned. KEGG R05636.

Genes: thiE, thiD, thiM, thiL